L-leucine biosynthesis in Microvirga guangxiensis

Class: Amino-acid biosynthesis. Proteins placed by automatic annotation (unreviewed entries).

Sub-pathway: L-leucine from 3-methyl-2-oxobutanoate
Step 1 of 4: 2-isopropylmalate synthase (EC 2.3.3.13). Genes: leuA (SAMN02927923_02045, A0A1G5I2T3)
  3-methyl-2-oxobutanoate + acetyl-CoA + H2O = (2S)-2-isopropylmalate + CoA + H(+) [RHEA:21524]
Step 2 of 4: 3-isopropylmalate dehydratase (EC 4.2.1.33). Genes: leuC (SAMN02927923_00753, A0A1G5DRU1), leuD (SAMN02927923_00758, A0A1G5DSF7), leuC (SAMN02927923_04112, A0A1G5LAY3), leuD (SAMN02927923_04111, A0A1G5LD35)
  (2R,3S)-3-isopropylmalate = (2S)-2-isopropylmalate [RHEA:32287]
Step 3 of 4: 3-isopropylmalate dehydrogenase (EC 1.1.1.85). Genes: leuB (SAMN02927923_00764, A0A1G5DSI2)
  (2R,3S)-3-isopropylmalate + NAD(+) = 4-methyl-2-oxopentanoate + CO2 + NADH [RHEA:32271]
Step 4 of 4: branched-chain-amino-acid transaminase (EC 2.6.1.42). Genes: ilvE (SAMN02927923_04024, A0A1G5L7X4)
  L-leucine + 2-oxoglutarate = 4-methyl-2-oxopentanoate + L-glutamate [RHEA:18321]
  L-valine + 2-oxoglutarate = 3-methyl-2-oxobutanoate + L-glutamate [RHEA:24813]
  L-isoleucine + 2-oxoglutarate = (S)-3-methyl-2-oxopentanoate + L-glutamate [RHEA:24801]
